L-threonine biosynthesis in Pedobacter steynii

Class: Amino-acid biosynthesis. Proteins placed by automatic annotation (unreviewed entries).

Sub-pathway: L-threonine from L-aspartate
Step 1 of 5: aspartate kinase (EC 2.7.2.4). Genes: BFS30_17650 (A0A1D7QJI4), BFS30_20330 (A0A1D7QKU9), SAMN05421820_102511 (A0A1G9P1R4), SAMN05421820_11477 (A0A1H0J540)
  L-aspartate + ATP = 4-phospho-L-aspartate + ADP [RHEA:23776]
Step 1 of 5: aspartate kinase (EC 2.7.2.4); homoserine dehydrogenase (EC 1.1.1.3). Genes: BFS30_07280 (A0A1D7QE81), SAMN05421820_105280 (A0A1G9WVA8)
  L-aspartate + ATP = 4-phospho-L-aspartate + ADP [RHEA:23776]
  L-homoserine + NAD(+) = L-aspartate 4-semialdehyde + NADH + H(+) [RHEA:15757]
  L-homoserine + NADP(+) = L-aspartate 4-semialdehyde + NADPH + H(+) [RHEA:15761]
Step 2 of 5: aspartate-semialdehyde dehydrogenase (EC 1.2.1.11). Genes: asd (BFS30_08010, A0A1D7QES8), asd (SAMN05421820_105428, A0A1G9XAI1)
  L-aspartate 4-semialdehyde + phosphate + NADP(+) = 4-phospho-L-aspartate + NADPH + H(+) [RHEA:24284]
Step 3 of 5: homoserine dehydrogenase (EC 1.1.1.3). Genes: BFS30_26540 (A0A1D7QP42), SAMN05421820_101370 (A0A1G9JVR3)
  L-homoserine + NADP(+) = L-aspartate 4-semialdehyde + NADPH + H(+) [RHEA:15761]
Step 4 of 5: homoserine kinase (EC 2.7.1.39). Genes: thrB (BFS30_07285, A0A1D7QE84), thrB (SAMN05421820_105281, A0A1G9WVF4)
  L-homoserine + ATP = O-phospho-L-homoserine + ADP + H(+) [RHEA:13985]
Step 5 of 5: threonine synthase (EC 4.2.3.1). Genes: BFS30_07290 (A0A1D7QE76), SAMN05421820_105282 (A0A1G9WUC3)
  O-phospho-L-homoserine + H2O = L-threonine + phosphate [RHEA:10840]
